CMP-3-deoxy-D-manno-octulosonate biosynthesis in Candidatus Nitrospira nitrificans

Class: Nucleotide-sugar biosynthesis. Proteins placed by automatic annotation (unreviewed entries).

Sub-pathway: CMP-3-deoxy-D-manno-octulosonate from 3-deoxy-D-manno-octulosonate and CTP
Step 1 of 1: 3-deoxy-manno-octulosonate cytidylyltransferase (EC 2.7.7.38). Genes: kdsB (COMA2_130036, A0A0S4L971)
  3-deoxy-alpha-D-manno-oct-2-ulosonate + CTP = CMP-3-deoxy-beta-D-manno-octulosonate + diphosphate [RHEA:23448]
